A KEGG organism pathway
Organism: Bombus pascuorum (common carder bee) (Eukaryotes > Animals > Insects > Hymenoptera)
The steps and any description are KEGG's general ones. This genome's genes are matched to them by orthology.

## Interactions and regulation (reference wiring, genes placed by orthology)
- Key: -> activation, -| inhibition, => induced expression, =| repressed expression, --- binding, -+- dissociation, ..> indirect effect, -/- lost interaction, ... state change.
- babo phosphorylates Smox
- the complex of EndoA/EndoB + Cbl --- Egfr/132912261 [FGFR2]
- the complex of lqf + Eps-15 --- Egfr/132912261 [FGFR2]
- Cbl group (Cbl, Nedd4, elgi, Smurf, Su(dx), 132909841 [TRAF6]) ubiquitinates Egfr/132912261 [FGFR2]
- Src64B phosphorylates 132906741 [CAV3]
- Vps45 --- Rbsn-5
- Rbsn-5 --- Past1
- Past1 --- Rip11
- Rip11 --- Rab11
- Vps60 --- Vps4
- Vps4 --- Vta1
- 132906275 [CHMP7] --- shrb
- shrb --- ALiX
- Chmp1 --- the complex of Vps4 + Vta1; Vps2
- Hrs --- Stam
- Mvb12 --- ALiX

## Genes
- PIP5K59B (132910324): phosphatidylinositol 4-phosphate 5-kinase type-1 gamma-like isoform X1 [K00889; EC 2.7.1.68]
- Gprk1 (132906384): G protein-coupled receptor kinase 1 [K00910; EC 2.7.11.15]
- Pld (132908404): phospholipase D2 [K01115; EC 3.1.4.4]
- shi (132905661): dynamin isoform X1 [K01528; EC 3.6.5.5]
- 132909841: TNF receptor-associated factor 6-like [K03175; EC 2.3.2.27]
- 132904536: heat shock 70 kDa protein cognate 4-like isoform X1 [K03283]
- 132911309: partitioning defective protein 3 [K04237]
- Egfr (132910452): epidermal growth factor receptor isoform X1 [K04361; EC 2.7.10.1]
- 132910314: cdc42 homolog [K04393]
- 132912955: cdc42 homolog [K04393]
- 132904969: phosrestin-2-like isoform X1 [K04439]
- Rho1 (132910498): Ras homolog gene family, member A [K04513]
- Chc (132910176): clathrin heavy chain [K04646]
- babo (132905553): TGF-beta receptor type-1 isoform X1 [K04674; EC 2.7.11.30]
- Smurf (132906614): E3 ubiquitin-protein ligase SMURF2 isoform X1 [K04678; EC 2.3.2.26]
- Sara (132906998): MAD, mothers against decapentaplegic interacting protein [K04679]
- Stam (132907375): signal transducing adaptor molecule [K04705]
- Cbl (132910914): E3 ubiquitin-protein ligase CBL-B isoform X1 [K04707; EC 2.3.2.27]
- 132912261: fibroblast growth factor receptor homolog 1-like isoform X1 [K05093; EC 2.7.10.1]
- Su(dx) (132909232): E3 ubiquitin-protein ligase Su(dx) [K05633; EC 2.3.2.26]
- Src64B (132908716): tyrosine-protein kinase Src64B isoform X1 [K05704; EC 2.7.10.2]
- Arpc5 (132905171): actin related protein 2/3 complex, subunit 5 [K05754]
- Arpc4 (132906899): actin related protein 2/3 complex, subunit 4 [K05755]
- Arpc3A (132909977): actin related protein 2/3 complex, subunit 3 [K05756]
- Arpc1 (132916638): actin related protein 2/3 complex, subunit 1A/1B [K05757]
- Arpc2 (132909262): actin related protein 2/3 complex, subunit 2 [K05758]
- aPKC (132907322): atypical protein kinase C isoform X1 [K06069; EC 2.7.11.13]
- par-6 (132910352): partitioning defective protein 6 [K06093]
- Rab35 (132905678): Ras-related protein Rab-35 [K07876]
- Rab5 (132906018): ras-related protein Rab-5C [K07887, K07888]
- Rab7 (132906175): ras-related protein Rab-7a [K07897; EC 3.6.5.2]
- Rab8 (132914542): ras-related protein Rab-8A-like [K07901]
- Rab10 (132908673): Ras-related protein Rab-10 [K07903]
- Rab11 (132914482): Ras-related protein Rab-11A [K07904]
- Arf79F (132904461): ADP-ribosylation factor 1/2 [K07937]
- Arf102F (132907264): ADP-ribosylation factor 4 [K07939]
- Gprk2 (132911823): G protein-coupled receptor kinase 2 isoform X1 [K08291; EC 2.7.11.16]
- cpa (132912817): F-actin-capping protein subunit alpha [K10364]
- cpb (132912603): F-actin-capping protein subunit beta [K10365]
- Khc (132907238): kinesin heavy chain isoform X1 [K10396; EC 5.6.1.3]
- Nedd4 (132910418): E3 ubiquitin-protein ligase NEDD4 isoform X1 [K10591; EC 2.3.2.26]
- EndoA (132907395): endophilin-A [K11247]
- EndoB (132913698): endophilin-B1 [K11248]
- AP-2alpha (132911743): AP-2 complex subunit alpha [K11824]
- AP-2mu (132911264): AP-2 complex subunit mu-1 [K11826]
- AP-2sigma (132915126): AP-2 complex subunit sigma-1 [K11827]
- 132913878: ubiquitin carboxyl-terminal hydrolase 8-like isoform X1 [K11839; EC 3.4.19.12]
- 132912290: STAM-binding protein [K11866; EC 3.4.19.12]
- elgi (132916197): E3 ubiquitin-protein ligase NRDP1 isoform X1 [K11981; EC 2.3.2.27]
- Hrs (132913154): hepatocyte growth factor-regulated tyrosine kinase substrate [K12182]
- TSG101 (132916427): ESCRT-I complex subunit TSG101 [K12183]
- Vps28 (132909972): ESCRT-I complex subunit VPS28 [K12184]
- Mvb12 (132905518): ESCRT-I complex subunit MVB12 [K12186]
- lsn (132907848): ESCRT-II complex subunit VPS22 [K12188]
- Vps25 (132912556): ESCRT-II complex subunit VPS25 [K12189]
- Vps36 (132908160): ESCRT-II complex subunit VPS36 [K12190]
- Vps2 (132913615): charged multivesicular body protein 2A [K12191]
- Vps24 (132911625): charged multivesicular body protein 3 [K12193]
- shrb (132913659): charged multivesicular body protein 4A/B [K12194]
- Vps20 (132908210): charged multivesicular body protein 6 [K12195]
- Vps4 (132916756): vacuolar protein sorting-associated protein 4 [K12196]
- Chmp1 (132912638): charged multivesicular body protein 1 [K12197]
- Vps60 (132914184): charged multivesicular body protein 5 [K12198]
- Vta1 (132905416): vacuolar protein sorting-associated protein VTA1 [K12199]
- ALiX (132909759): programmed cell death 6-interacting protein [K12200]
- lqf (132916390): epsin [K12471]
- Eps-15 (132916181): epidermal growth factor receptor substrate 15 [K12472]
- Dab (132906226): disabled homolog 2 [K12475]
- Vps45 (132912204): vacuolar protein sorting-associated protein 45 [K12479]
- Rbpn-5 (132907489): Rab GTPase-binding effector protein 1 [K12480]
- Rbsn-5 (132913988): rabenosyn-5 [K12481]
- 132906061: RUN and FYVE domain-containing protein 1/2 [K12482]
- Past1 (132912709): EH domain-containing protein 1 [K12483]
- Rip11 (132908275): Rab11 family-interacting protein 1/2/5 [K12484]
- nuf (132916446): Rab11 family-interacting protein 3/4 [K12485]
- 132909442: stromal membrane-associated protein [K12486]
- Git (132912781): G protein-coupled receptor kinase interactor 2 [K12487]
- Asap (132909290): Arf-GAP with SH3 domain, ANK repeat and PH domain-containing protein [K12488]
- CenB1A (132911312): Arf-GAP with coiled-coil, ANK repeat and PH domain-containing protein [K12489]
- CenG1A (132910115): Arf-GAP with GTPase, ANK repeat and PH domain-containing protein 1/3/4/5/6/9/11 [K12491]
- ArfGAP1 (132906194): ADP-ribosylation factor GTPase-activating protein 1 [K12492]
- ArfGAP3 (132915739): ADP-ribosylation factor GTPase-activating protein 2/3 [K12493]
- Efa6 (132912255): PH and SEC7 domain-containing protein [K12494]
- siz (132914203): IQ motif and SEC7 domain-containing protein [K12495]
- Amph (132908999): amphiphysin [K12562]
- 132906741: caveolin 3 [K12959]
- 132906275: charged multivesicular body protein 7 [K15053]
- Arp2 (132910948): actin-related protein 2 [K17260]
- Snx1 (132915239): sorting nexin-1/2 [K17917]
- Snx3 (132905101): sorting nexin-3/12 [K17918]
- 132914261: sorting nexin-4 [K17919]
- Snx6 (132910677): sorting nexin-5/6/32 [K17920]
- step (132916424): cytohesin [K18441]
- Sec71 (132914673): brefeldin A-inhibited guanine nucleotide-exchange protein [K18442]
- garz (132913414): Golgi-specific brefeldin A-resistance guanine nucleotide exchange factor 1 [K18443]
- 132906454: WASH complex subunit 1 [K18461]
- nclb (132914480): WASH complex subunit 2 [K18462]
- CCDC53 (132910205): WASH complex subunit 3 [K18463]
- Strump (132908552): WASH complex subunit 5 [K18464]
- SWIP (132914935): WASH complex subunit 4 [K18465]
- Vps26 (132904551): vacuolar protein sorting-associated protein 26A/B [K18466]
- Vps29 (132904847): vacuolar protein sorting-associated protein 29 [K18467]
- Vps35 (132910156): vacuolar protein sorting-associated protein 35 [K18468]
- Arp3 (132916739): actin-related protein 3 [K18584]
- 132908083: maspardin [K19367]
- Ist1 (132912678): vacuolar protein sorting-associated protein IST1 [K19476]
- Smox (132910806): mothers against decapentaplegic homolog 3 [K23605]
- 132916811: neural Wiskott-Aldrich syndrome protein [K23612]

Name of this pathway: Endocytosis - Bombus pascuorum (common carder bee)
KEGG pathway bpas04144
Class: Cellular Processes > Transport and catabolism
